Glycolysis / Gluconeogenesis in Paenibacillus yonginensis DCY84
Subsystem of EMBL GEMs Paenibacillus yonginensis DCY84, a genome-scale metabolic model of Paenibacillus yonginensis DCY84. It holds 19 reactions and 32 genes.
The model file names no subsystems; reactions are grouped by the subsystem or pathway that their identifiers have in BiGG, VMH, KEGG or MetaCyc, so a group may be only a fragment of its pathway.

- Ethanol + NADP+ <=> Acetaldehyde + H+ + NADPH in the cytosol. Alcohol dehydrogenase (ethanol, NADP) (EC 1.1.1.1, 1.1.1.184, 1.1.1.2), encoded by WP_068695189.1.
- D-Glycerate 2-phosphate <=> H2O + Phosphoenolpyruvate in the cytosol. Enolase (EC 4.2.1.11), encoded by WP_068698733.1.
- ADP + H+ + Phosphoenolpyruvate => ATP + Pyruvate in the cytosol. Pyruvate kinase (EC 2.7.1.40), encoded by WP_068694358.1 or WP_068694559.1 or WP_068699572.1.
- L-Lactate + NAD+ <=> H+ + NADH + Pyruvate in the cytosol. L-lactate dehydrogenase (EC 1.1.1.27), encoded by WP_068695393.1 or WP_068696180.1.
- CoA + NAD+ + Pyruvate => Acetyl-CoA + CO2 + NADH in the cytosol. Pyruvate dehydrogenase (EC 2.3.1.12), encoded by (WP_068695459.1 and WP_068695461.1 and WP_068695463.1) or (WP_068695459.1 and WP_068695461.1 and WP_068695463.1 and WP_068695465.1).
- NAD+ + Dihydrolipolprotein => H+ + NADH + Lipoylprotein in the cytosol. Glycine-cleavage complex (EC 1.8.1.4), encoded by WP_068695459.1.
- ATP + D-Glucose => ADP + D-Glucose 6-phosphate + H+ in the cytosol. Hexokinase (D-glucose:ATP) (EC 2.7.1.2), encoded by WP_068694532.1 or WP_068698764.1 or WP_083180329.1 or WP_083180373.1.
- D-Glucose 6-phosphate <=> D-Fructose 6-phosphate in the cytosol. Glucose-6-phosphate isomerase (EC 5.3.1.9), encoded by WP_068694006.1.
- ATP + D-Fructose 6-phosphate => ADP + D-Fructose 1,6-bisphosphate + H+ in the cytosol. Phosphofructokinase (EC 2.7.1.11), encoded by WP_068694442.1.
- D-Fructose 1,6-bisphosphate <=> Dihydroxyacetone phosphate + Glyceraldehyde 3-phosphate in the cytosol. Fructose-bisphosphate aldolase (EC 4.1.2.13), encoded by WP_068698832.1.
- Dihydroxyacetone phosphate <=> Glyceraldehyde 3-phosphate in the cytosol. Triose-phosphate isomerase (EC 5.3.1.1), encoded by WP_068698738.1.
- Glyceraldehyde 3-phosphate + NAD+ + Phosphate <=> 3-Phospho-D-glyceroyl phosphate + H+ + NADH in the cytosol. Glyceraldehyde-3-phosphate dehydrogenase (EC 1.2.1.59), encoded by WP_068698742.1.
- D-Fructose 1,6-bisphosphate + H2O => D-Fructose 6-phosphate + Phosphate in the cytosol. Fructose-bisphosphatase (EC 3.1.3.11), encoded by WP_099093115.1.
- D-Glycerate 2-phosphate <=> 3-Phospho-D-glycerate in the cytosol. Phosphoglycerate mutase (EC 5.4.2.12), encoded by WP_068694417.1 or WP_068694452.1 or WP_068694546.1.
- Glycogen => Branching glycogen in the cytosol. 1,4-alpha-glucan branching enzyme (glycogen -> bglycogen) (EC 2.4.1.18), encoded by WP_068700489.1.
- Branching glycogen => Glycogen in the cytosol. Glycogen debranching enzyme (bglycogen -> glycogen) (EC 2.4.1.18), no gene assigned.
- Glycogen + Phosphate => D-Glucose 1-phosphate in the cytosol. Glycogen phosphorylase, encoded by WP_068694759.1 or WP_068700489.1.
- ATP + D-Glucose 1-phosphate + H+ => ADPglucose + Diphosphate in the cytosol. Glucose-1-phosphate adenylyltransferase (EC 2.7.7.27), encoded by WP_068694757.1 or WP_068694758.1 or WP_068698310.1 or WP_083180204.1.
- ADPglucose => ADP + Glycogen + H+ in the cytosol. Glycogen synthase (ADPGlc) (EC 2.4.1.21), encoded by WP_068695433.1 or WP_068695883.1.